# RNA biosynthesis > DNA-dependent RNA polymerase (Pol) complexes > Pol I-V shared regulatory components > subunit 10

Organism: Malus domestica
Source: MapMan bin assignment (PLAZA 5.0)

Genes assigned to this bin (2):
- MD10G1057300
- MD05G1050000

Identifier: 15.1.6.8
Parent bin: RNA biosynthesis > DNA-dependent RNA polymerase (Pol) complexes > Pol I-V shared regulatory components
